Pathway: Arginine and proline metabolism - Vibrio owensii
KEGG pathway vow00330
Organism: Vibrio owensii (Prokaryotes > Bacteria > other Gammaproteobacteria > Vibrio)
Derived from the reference map by orthology, which does not show that the pathway is active here.
Class: Metabolism > Amino acid metabolism

Proline biosynthesis, glutamate => proline (module M00015, complete in this genome)
Step 1: L-Glutamate => L-Glutamyl 5-phosphate. ATP + L-Glutamate <=> ADP + L-Glutamyl 5-phosphate (R00239, EC 2.7.2.11). Catalysed by glutamate 5-kinase: A9237_05025.
Step 2: L-Glutamyl 5-phosphate => L-Glutamate 5-semialdehyde. L-Glutamate 5-semialdehyde + Orthophosphate + NADP+ <=> L-Glutamyl 5-phosphate + NADPH + H+ (R03313, EC 1.2.1.41). Catalysed by glutamate-5-semialdehyde dehydrogenase: A9237_05020.
Step 3: L-Glutamate 5-semialdehyde <=> (S)-1-Pyrroline-5-carboxylate. L-Glutamate 5-semialdehyde <=> (S)-1-Pyrroline-5-carboxylate + H2O (R03314). Non-enzymatic.
Step 4: (S)-1-Pyrroline-5-carboxylate <=> L-Proline. L-Proline + NADP+ <=> (S)-1-Pyrroline-5-carboxylate + NADPH + H+ (R01251, EC 1.5.1.2). Catalysed by pyrroline-5-carboxylate reductase: A9237_10770.

Proline degradation, proline => glutamate (module M00970, complete in this genome)
Step 1: L-Proline => (S)-1-Pyrroline-5-carboxylate. L-Proline + Quinone <=> (S)-1-Pyrroline-5-carboxylate + Hydroquinone (R01253, EC 1.5.5.2). Catalysed by RHH-type transcriptional regulator, proline utilization regulon repressor / proline dehydrogenase / delta 1-pyrroline-5-carboxylate dehydrogenase: A9237_25985.
Step 2: (S)-1-Pyrroline-5-carboxylate <=> L-Glutamate 5-semialdehyde. L-Glutamate 5-semialdehyde <=> (S)-1-Pyrroline-5-carboxylate + H2O (R03314). Non-enzymatic.
Step 3: L-Glutamate 5-semialdehyde => L-Glutamate. L-Glutamate 5-semialdehyde + NADP+ + H2O <=> L-Glutamate + NADPH + H+ (R13148, EC 1.2.1.88). Catalysed by RHH-type transcriptional regulator, proline utilization regulon repressor / proline dehydrogenase / delta 1-pyrroline-5-carboxylate dehydrogenase: A9237_25985.

Arginine succinyltransferase pathway, arginine => glutamate (module M00879, partly present)
Step 1: L-Arginine => N2-Succinyl-L-arginine. Succinyl-CoA + L-Arginine <=> CoA + N2-Succinyl-L-arginine (R00832, EC 2.3.1.109). Catalysed by arginine N-succinyltransferase: A9237_09740.
Step 2: N2-Succinyl-L-arginine => N2-Succinyl-L-ornithine. Reaction R04189. No gene is listed for this step.
Step 3: N2-Succinyl-L-ornithine => N-Succinyl-L-glutamate 5-semialdehyde. Reaction R04217. No gene is listed for this step.
Step 4: N-Succinyl-L-glutamate 5-semialdehyde => N-Succinyl-L-glutamate. N-Succinyl-L-glutamate 5-semialdehyde + NAD+ + H2O <=> N-Succinyl-L-glutamate + NADH + H+ (R05049, EC 1.2.1.71). Catalysed by succinylglutamic semialdehyde dehydrogenase: A9237_09745.
Step 5: N-Succinyl-L-glutamate => L-Glutamate. N-Succinyl-L-glutamate + H2O <=> L-Glutamate + Succinate (R00411, EC 3.5.1.96). Catalysed by succinylglutamate desuccinylase: A9237_01305.

Polyamine biosynthesis, arginine => agmatine => putrescine => spermidine (module M00133, partly present)
Step 1: L-Arginine => Agmatine. L-Arginine <=> Agmatine + CO2 (R00566, EC 4.1.1.19). Catalysed by arginine decarboxylase: A9237_16890.
Step 2: Agmatine => Putrescine. Agmatine + H2O <=> Putrescine + Urea (R01157, EC 3.5.3.11). Catalysed by agmatinase: A9237_16885.
Step 3: New starting compound: S-Adenosyl-L-methionine => S-Adenosylmethioninamine. Reaction R00178. No gene is listed for this step.
Step 4: S-Adenosylmethioninamine + Putrescine => Spermidine. Reaction R01920. No gene is listed for this step.

Further reactions
(S)-1-Pyrroline-5-carboxylate <=> L-Proline. L-Proline + NAD+ <=> (S)-1-Pyrroline-5-carboxylate + NADH + H+ (R01248, EC 1.5.1.2). Catalysed by pyrroline-5-carboxylate reductase: A9237_10770.
L-Ornithine => Putrescine. L-Ornithine <=> Putrescine + CO2 (R00670, EC 4.1.1.17). Catalysed by ornithine decarboxylase: A9237_25230.
Putrescine => N-Acetylputrescine. Acetyl-CoA + Putrescine <=> CoA + N-Acetylputrescine (R01154, EC 2.3.1.57). Catalysed by diamine N-acetyltransferase: A9237_18740, A9237_21810, A9237_23535.
L-Aspartate 4-semialdehyde + Putrescine => Carboxyspermidine. Putrescine + L-Aspartate 4-semialdehyde + NADPH + H+ <=> Carboxyspermidine + H2O + NADP+ (R09079, EC 1.5.1.43). Catalysed by carboxynorspermidine synthase: A9237_14585.
Carboxyspermidine => Spermidine. Carboxyspermidine <=> Spermidine + CO2 (R09081, EC 4.1.1.96). Catalysed by carboxynorspermidine decarboxylase: A9237_14590.
Creatinine => N-Methylhydantoin. Creatinine + H2O <=> N-Methylhydantoin + Ammonia (R02922, EC 3.5.4.21). Catalysed by cytosine/creatinine deaminase: A9237_18945.
L-Glutamate 5-semialdehyde => L-Glutamate. L-Glutamate 5-semialdehyde + NAD+ + H2O <=> L-Glutamate + NADH + H+ (R00245, EC 1.2.1.88). Catalysed by RHH-type transcriptional regulator, proline utilization regulon repressor / proline dehydrogenase / delta 1-pyrroline-5-carboxylate dehydrogenase: A9237_25985.
(S)-1-Pyrroline-5-carboxylate => L-Glutamate. (S)-1-Pyrroline-5-carboxylate + NAD+ + 2 H2O <=> L-Glutamate + NADH + H+ (R00707, EC 1.2.1.88). Catalysed by RHH-type transcriptional regulator, proline utilization regulon repressor / proline dehydrogenase / delta 1-pyrroline-5-carboxylate dehydrogenase: A9237_25985.
L-1-Pyrroline-3-hydroxy-5-carboxylate => Hydroxyproline. Hydroxyproline + NAD+ <=> L-1-Pyrroline-3-hydroxy-5-carboxylate + NADH + H+ (R03291, EC 1.5.1.2). Catalysed by pyrroline-5-carboxylate reductase: A9237_10770.
L-1-Pyrroline-3-hydroxy-5-carboxylate => Hydroxyproline. Hydroxyproline + NADP+ <=> L-1-Pyrroline-3-hydroxy-5-carboxylate + NADPH + H+ (R03293, EC 1.5.1.2). Catalysed by pyrroline-5-carboxylate reductase: A9237_10770.
L-4-Hydroxyglutamate semialdehyde => L-erythro-4-Hydroxyglutamate. L-erythro-4-Hydroxyglutamate + NADH + H+ <=> L-4-Hydroxyglutamate semialdehyde + NAD+ + H2O (R05051, EC 1.2.1.88). Catalysed by RHH-type transcriptional regulator, proline utilization regulon repressor / proline dehydrogenase / delta 1-pyrroline-5-carboxylate dehydrogenase: A9237_25985.
L-erythro-4-Hydroxyglutamate => (4R)-4-Hydroxy-2-oxoglutarate. L-erythro-4-Hydroxyglutamate + 2-Oxoglutarate <=> (4R)-4-Hydroxy-2-oxoglutarate + L-Glutamate (R05052, EC 2.6.1.1). Catalysed by aspartate aminotransferase: A9237_21235.
L-1-Pyrroline-3-hydroxy-5-carboxylate => L-erythro-4-Hydroxyglutamate. L-1-Pyrroline-3-hydroxy-5-carboxylate + NAD+ + 2 H2O <=> L-erythro-4-Hydroxyglutamate + NADH + H+ (R04444, EC 1.2.1.88). Catalysed by RHH-type transcriptional regulator, proline utilization regulon repressor / proline dehydrogenase / delta 1-pyrroline-5-carboxylate dehydrogenase: A9237_25985.
L-1-Pyrroline-3-hydroxy-5-carboxylate => L-erythro-4-Hydroxyglutamate. L-1-Pyrroline-3-hydroxy-5-carboxylate + NADP+ + 2 H2O <=> L-erythro-4-Hydroxyglutamate + NADPH + H+ (R04445, EC 1.2.1.88). Catalysed by RHH-type transcriptional regulator, proline utilization regulon repressor / proline dehydrogenase / delta 1-pyrroline-5-carboxylate dehydrogenase: A9237_25985.
1-Pyrroline-2-carboxylate => L-Proline. L-Proline + NAD+ <=> 1-Pyrroline-2-carboxylate + NADH + H+ (R01246, EC 1.5.1.49). Catalysed by 1-pyrroline-2-carboxylate reductase [NAD(P)H]: A9237_01110.
1-Pyrroline-2-carboxylate => L-Proline. L-Proline + NADP+ <=> 1-Pyrroline-2-carboxylate + NADPH + H+ (R01249, EC 1.5.1.49). Catalysed by 1-pyrroline-2-carboxylate reductase [NAD(P)H]: A9237_01110.
Peptide => L-Proline. Peptide + H2O <=> L-Proline + Peptide (R00135, EC 3.4.11.5). Catalysed by proline iminopeptidase: A9237_16100.
1,3-Diaminopropane + L-Aspartate 4-semialdehyde => Carboxynorspermidine. 1,3-Diaminopropane + L-Aspartate 4-semialdehyde + NADPH + H+ <=> Carboxynorspermidine + H2O + NADP+ (R09080, EC 1.5.1.43). Catalysed by carboxynorspermidine synthase: A9237_14585.
Carboxynorspermidine => Norspermidine. Carboxynorspermidine <=> Norspermidine + CO2 (R09082, EC 4.1.1.96). Catalysed by carboxynorspermidine decarboxylase: A9237_14590.

Modules complete in this genome
Proline biosynthesis, glutamate => proline (M00015)
Proline degradation, proline => glutamate (M00970)
